Organism: Fragaria vesca
Source: PlantRegMap
Method: promoter scan with the factor's binding motif, no further support

Genes with the motif in their promoter (275):
gene00145-v1.0-hybrid, gene00348-v1.0-hybrid, gene00964-v1.0-hybrid, gene01033-v1.0-hybrid, gene01052-v1.0-hybrid, gene01476-v1.0-hybrid, gene01525-v1.0-hybrid, gene01538-v1.0-hybrid, gene01570-v1.0-hybrid, gene01580-v1.0-hybrid, gene01581-v1.0-hybrid, gene01886-v1.0-hybrid, gene01901-v1.0-hybrid, gene01951-v1.0-hybrid, gene01974-v1.0-hybrid, gene02015-v1.0-hybrid, gene02395-v1.0-hybrid, gene02513-v1.0-hybrid, gene02521-v1.0-hybrid, gene02561-v1.0-hybrid, gene02596-v1.0-hybrid, gene02651-v1.0-hybrid, gene02694-v1.0-hybrid, gene03061-v1.0-hybrid, gene03062-v1.0-hybrid,
gene03319-v1.0-hybrid, gene03321-v1.0-hybrid, gene03479-v1.0-hybrid, gene03619-v1.0-hybrid, gene04567-v1.0-hybrid, gene05022-v1.0-hybrid, gene05127-v1.0-hybrid, gene05464-v1.0-hybrid, gene05656-v1.0-hybrid, gene05858-v1.0-hybrid, gene06077-v1.0-hybrid, gene06080-v1.0-hybrid, gene06171-v1.0-hybrid, gene06319-v1.0-hybrid, gene06645-v1.0-hybrid, gene06653-v1.0-hybrid, gene07423-v1.0-hybrid, gene07547-v1.0-hybrid, gene07800-v1.0-hybrid, gene07846-v1.0-hybrid, gene07860-v1.0-hybrid, gene07954-v1.0-hybrid, gene07991-v1.0-hybrid, gene08056-v1.0-hybrid, gene08215-v1.0-hybrid,
gene08453-v1.0-hybrid, gene08454-v1.0-hybrid, gene08486-v1.0-hybrid, gene08516-v1.0-hybrid, gene08540-v1.0-hybrid, gene08553-v1.0-hybrid, gene08605-v1.0-hybrid, gene08796-v1.0-hybrid, gene08877-v1.0-hybrid, gene08895-v1.0-hybrid, gene08903-v1.0-hybrid, gene09015-v1.0-hybrid, gene09016-v1.0-hybrid, gene09110-v1.0-hybrid, gene09134-v1.0-hybrid, gene09176-v1.0-hybrid, gene09187-v1.0-hybrid, gene09397-v1.0-hybrid, gene09541-v1.0-hybrid, gene09628-v1.0-hybrid, gene09801-v1.0-hybrid, gene09811-v1.0-hybrid, gene09891-v1.0-hybrid, gene09923-v1.0-hybrid, gene10137-v1.0-hybrid,
gene10165-v1.0-hybrid, gene10310-v1.0-hybrid, gene10338-v1.0-hybrid, gene10359-v1.0-hybrid, gene10362-v1.0-hybrid, gene10482-v1.0-hybrid, gene10489-v1.0-hybrid, gene10509-v1.0-hybrid, gene10959-v1.0-hybrid, gene11221-v1.0-hybrid, gene11224-v1.0-hybrid, gene11302-v1.0-hybrid, gene11440-v1.0-hybrid, gene11549-v1.0-hybrid, gene11653-v1.0-hybrid, gene11843-v1.0-hybrid, gene11866-v1.0-hybrid, gene11873-v1.0-hybrid, gene11885-v1.0-hybrid, gene11886-v1.0-hybrid, gene11964-v1.0-hybrid, gene11977-v1.0-hybrid, gene12061-v1.0-hybrid, gene12149-v1.0-hybrid, gene12181-v1.0-hybrid,
gene12230-v1.0-hybrid, gene12269-v1.0-hybrid, gene12297-v1.0-hybrid, gene12541-v1.0-hybrid, gene12751-v1.0-hybrid, gene12764-v1.0-hybrid, gene13069-v1.0-hybrid, gene13119-v1.0-hybrid, gene13333-v1.0-hybrid, gene13378-v1.0-hybrid, gene13609-v1.0-hybrid, gene13632-v1.0-hybrid, gene13661-v1.0-hybrid, gene13734-v1.0-hybrid, gene13962-v1.0-hybrid, gene13964-v1.0-hybrid, gene14040-v1.0-hybrid, gene14330-v1.0-hybrid, gene14450-v1.0-hybrid, gene14575-v1.0-hybrid, gene14618-v1.0-hybrid, gene14684-v1.0-hybrid, gene14865-v1.0-hybrid, gene14908-v1.0-hybrid, gene15076-v1.0-hybrid,
gene15242-v1.0-hybrid, gene15949-v1.0-hybrid, gene15950-v1.0-hybrid, gene16040-v1.0-hybrid, gene16109-v1.0-hybrid, gene16179-v1.0-hybrid, gene16180-v1.0-hybrid, gene16268-v1.0-hybrid, gene16269-v1.0-hybrid, gene16508-v1.0-hybrid, gene16509-v1.0-hybrid, gene16754-v1.0-hybrid, gene16966-v1.0-hybrid, gene17465-v1.0-hybrid, gene17649-v1.0-hybrid, gene17715-v1.0-hybrid, gene17743-v1.0-hybrid, gene17754-v1.0-hybrid, gene17867-v1.0-hybrid, gene18122-v1.0-hybrid, gene18262-v1.0-hybrid, gene18293-v1.0-hybrid, gene18405-v1.0-hybrid, gene18406-v1.0-hybrid, gene18482-v1.0-hybrid,
gene18814-v1.0-hybrid, gene18873-v1.0-hybrid, gene18897-v1.0-hybrid, gene18939-v1.0-hybrid, gene18951-v1.0-hybrid, gene19107-v1.0-hybrid, gene19129-v1.0-hybrid, gene19264-v1.0-hybrid, gene19447-v1.0-hybrid, gene19591-v1.0-hybrid, gene19651-v1.0-hybrid, gene19662-v1.0-hybrid, gene19868-v1.0-hybrid, gene19957-v1.0-hybrid, gene20050-v1.0-hybrid, gene20053-v1.0-hybrid, gene20144-v1.0-hybrid, gene20206-v1.0-hybrid, gene20303-v1.0-hybrid, gene20309-v1.0-hybrid, gene20396-v1.0-hybrid, gene20499-v1.0-hybrid, gene20738-v1.0-hybrid, gene20884-v1.0-hybrid, gene20892-v1.0-hybrid,
gene20917-v1.0-hybrid, gene20956-v1.0-hybrid, gene20957-v1.0-hybrid, gene21050-v1.0-hybrid, gene21224-v1.0-hybrid, gene21405-v1.0-hybrid, gene21459-v1.0-hybrid, gene21488-v1.0-hybrid, gene21879-v1.0-hybrid, gene21919-v1.0-hybrid, gene21961-v1.0-hybrid, gene22210-v1.0-hybrid, gene22291-v1.0-hybrid, gene22440-v1.0-hybrid, gene22724-v1.0-hybrid, gene22755-v1.0-hybrid, gene22784-v1.0-hybrid, gene22861-v1.0-hybrid, gene22876-v1.0-hybrid, gene23032-v1.0-hybrid, gene23194-v1.0-hybrid, gene23350-v1.0-hybrid, gene23392-v1.0-hybrid, gene23478-v1.0-hybrid, gene23482-v1.0-hybrid,
gene23796-v1.0-hybrid, gene23891-v1.0-hybrid, gene24009-v1.0-hybrid, gene24188-v1.0-hybrid, gene24192-v1.0-hybrid, gene24293-v1.0-hybrid, gene24527-v1.0-hybrid, gene25007-v1.0-hybrid, gene25227-v1.0-hybrid, gene25236-v1.0-hybrid, gene25295-v1.0-hybrid, gene25458-v1.0-hybrid, gene25496-v1.0-hybrid, gene25716-v1.0-hybrid, gene25717-v1.0-hybrid, gene25810-v1.0-hybrid, gene25963-v1.0-hybrid, gene25995-v1.0-hybrid, gene26133-v1.0-hybrid, gene26138-v1.0-hybrid, gene26235-v1.0-hybrid, gene26297-v1.0-hybrid, gene26365-v1.0-hybrid, gene26455-v1.0-hybrid, gene26479-v1.0-hybrid,
gene26920-v1.0-hybrid, gene27014-v1.0-hybrid, gene27025-v1.0-hybrid, gene27322-v1.0-hybrid, gene27550-v1.0-hybrid, gene27830-v1.0-hybrid, gene28043-v1.0-hybrid, gene28045-v1.0-hybrid, gene28093-v1.0-hybrid, gene28173-v1.0-hybrid, gene28232-v1.0-hybrid, gene28536-v1.0-hybrid, gene28861-v1.0-hybrid, gene29269-v1.0-hybrid, gene29321-v1.0-hybrid, gene29330-v1.0-hybrid, gene29396-v1.0-hybrid, gene29401-v1.0-hybrid, gene29473-v1.0-hybrid, gene29685-v1.0-hybrid, gene29838-v1.0-hybrid, gene29875-v1.0-hybrid, gene29898-v1.0-hybrid, gene29942-v1.0-hybrid, gene29960-v1.0-hybrid,
gene30082-v1.0-hybrid, gene30123-v1.0-hybrid, gene30193-v1.0-hybrid, gene30439-v1.0-hybrid, gene30841-v1.0-hybrid, gene30871-v1.0-hybrid, gene30959-v1.0-hybrid, gene31030-v1.0-hybrid, gene31126-v1.0-hybrid, gene31253-v1.0-hybrid, gene31404-v1.0-hybrid, gene31451-v1.0-hybrid, gene32023-v1.0-hybrid, gene32116-v1.0-hybrid, gene32491-v1.0-hybrid, gene32492-v1.0-hybrid, gene33870-v1.0-hybrid, gene34093-v1.0-hybrid, gene34180-v1.0-hybrid, gene34230-v1.0-hybrid, gene34250-v1.0-hybrid, gene34408-v1.0-hybrid, gene34500-v1.0-hybrid, gene34695-v1.0-hybrid, gene34999-v1.0-hybrid

Regulon: gene30101-v1.0-hybrid targets
